1-deoxy-D-xylulose 5-phosphate biosynthesis in Gracilariopsis chorda

Class: Metabolic intermediate biosynthesis. Proteins placed by automatic annotation (unreviewed entries).

Other members. Genes: BWQ96_03184 (A0A2V3IXW6)
